One subsystem of AGORA2 Enterobacter cloacae ERR2221156, a genome-scale metabolic model of Enterobacter cloacae ERR2221156, version 2.01: 189 reactions and 30 genes (part 2 of 2).

98. anteisoheptadecanoyl-1-acylglycerol-3-phosphate O-acyltransferase, EC 2.3.1.51
   1-anteisoheptadecanoyl-sn-glycerol 3-phosphate (14-methyl-hexadecanoyl, anteiso-C17) + fa12coa,Anteiso-C17:0 CoA Anteisoheptadecanoyl-CoA -> CoA + 1,2-dianteisoheptadecanoyl-sn-glycerol 3-phosphate (14-methyl-hexadecanoyl, anteiso-C17)  (cytosol)
   Genes: ERR2221156.contigs.RAST.CDS.4524

99. anteisoheptadecanoyl-phosphatidate cytidylyltransferase, EC 2.7.7.41
   CTP + H+ + 1,2-dianteisoheptadecanoyl-sn-glycerol 3-phosphate (14-methyl-hexadecanoyl, anteiso-C17) -> CDP-1,2-dianteisoheptadecanoylglycerol (14-methyl-hexadecanoyl, anteiso-C17) + Diphosphate  (cytosol)
   Genes: ERR2221156.contigs.RAST.CDS.2370

100. anteisoheptadecanoyl-CDPdiacylglycerolsn-glycerol-3-phosphate 3-phosphatidyltransferase, EC 2.7.8.5
   CDP-1,2-dianteisoheptadecanoylglycerol (14-methyl-hexadecanoyl, anteiso-C17) + Glycerol 3-phosphate -> CMP + H+ + Phosphatidylglycerophosphate (14-methyl-hexadecanoyl, anteiso-C17)  (cytosol)
   Genes: ERR2221156.contigs.RAST.CDS.4151

101. anteisoheptadecanoyl-Phosphatidylglycerophosphate phosphohydrolase, EC 3.1.3.27
   H2O + Phosphatidylglycerophosphate (14-methyl-hexadecanoyl, anteiso-C17) -> Phosphatidylglycerol (14-methyl-hexadecanoyl, anteiso-C17) + phosphate  (cytosol)
   Genes: ERR2221156.contigs.RAST.CDS.3572

102. anteisoheptadecanoyl-CDPdiacylglycerol-serine O-phosphatidyltransferase, EC 2.7.8.8
   CDP-1,2-dianteisoheptadecanoylglycerol (14-methyl-hexadecanoyl, anteiso-C17) + L-serine -> CMP + H+ + Phosphatidylserine (14-methyl-hexadecanoyl, anteiso-C17)  (cytosol)
   Genes: ERR2221156.contigs.RAST.CDS.2881

103. anteisoheptadecanoyl-phosphatidylserine decarboxylase, EC 4.1.1.65
   H+ + Phosphatidylserine (14-methyl-hexadecanoyl, anteiso-C17) -> CO2 + Phosphatidylethanolamine (14-methyl-hexadecanoyl, anteiso-C17)  (cytosol)
   Genes: ERR2221156.contigs.RAST.CDS.951

104. isotetradecanoyl-glycerol-3-phosphate O-acyltransferase, EC 2.3.1.15
   Glycerol 3-phosphate + H+ + fa1coa,Iso-C14:0 CoA Isotetradecanoyl-CoA -> 1-isotetradecanoyl-sn-glycerol 3-phosphate (12-methyl-tridecanoyl, iso-C14) + CoA  (cytosol)
   Genes: ERR2221156.contigs.RAST.CDS.1437 or (ERR2221156.contigs.RAST.CDS.784 and ERR2221156.contigs.RAST.CDS.4561)

105. isotetradecanoyl-1-acylglycerol-3-phosphate O-acyltransferase, EC 2.3.1.51
   1-isotetradecanoyl-sn-glycerol 3-phosphate (12-methyl-tridecanoyl, iso-C14) + fa1coa,Iso-C14:0 CoA Isotetradecanoyl-CoA -> CoA + H+ + 1,2-diisotetradecanoyl-sn-glycerol 3-phosphate (12-methyl-tridecanoyl, iso-C14)  (cytosol)
   Genes: ERR2221156.contigs.RAST.CDS.4524

106. isotetradecanoyl-phosphatidate cytidylyltransferase, EC 2.7.7.41
   CTP + H+ + 1,2-diisotetradecanoyl-sn-glycerol 3-phosphate (12-methyl-tridecanoyl, iso-C14) -> CDP-1,2-diisotetradecanoylglycerol (12-methyl-tridecanoyl, iso-C14) + Diphosphate  (cytosol)
   Genes: ERR2221156.contigs.RAST.CDS.2370

107. isotetradecanoyl-CDPdiacylglycerolsn-glycerol-3-phosphate 3-phosphatidyltransferase, EC 2.7.8.5
   CDP-1,2-diisotetradecanoylglycerol (12-methyl-tridecanoyl, iso-C14) + Glycerol 3-phosphate -> CMP + H+ + Phosphatidylglycerophosphate (12-methyltridecanoyl, iso-C14)  (cytosol)
   Genes: ERR2221156.contigs.RAST.CDS.4151

108. isotetradecanoyl-Phosphatidylglycerophosphate phosphohydrolase, EC 3.1.3.27
   H2O + Phosphatidylglycerophosphate (12-methyltridecanoyl, iso-C14) -> Phosphatidylglycerol (12-methyltridecanoyl, iso-C14) + phosphate  (cytosol)
   Genes: ERR2221156.contigs.RAST.CDS.3572

109. isotetradecanoyl-CDPdiacylglycerol-serine O-phosphatidyltransferase, EC 2.7.8.8
   CDP-1,2-diisotetradecanoylglycerol (12-methyl-tridecanoyl, iso-C14) + L-serine -> CMP + H+ + Phosphatidylserine (12-methyl-tridecanoyl, iso-C14)  (cytosol)
   Genes: ERR2221156.contigs.RAST.CDS.2881

110. isotetradecanoyl-phosphatidylserine decarboxylase, EC 4.1.1.65
   H+ + Phosphatidylserine (12-methyl-tridecanoyl, iso-C14) -> CO2 + Phosphatidylethanolamine (12-methyl-tridecanoyl, iso-C14)  (cytosol)
   Genes: ERR2221156.contigs.RAST.CDS.951

111. isopentadecanoyl-glycerol-3-phosphate O-acyltransferase, EC 2.3.1.15
   Glycerol 3-phosphate + H+ + fa3coa,Iso-C15:0 CoA Isopentadecanoyl-CoA -> 1-isopentadecanoyl-sn-glycerol 3-phosphate (13-methyl-tetradecanoyl, iso-C15) + CoA  (cytosol)
   Genes: ERR2221156.contigs.RAST.CDS.1437 or (ERR2221156.contigs.RAST.CDS.4561 and ERR2221156.contigs.RAST.CDS.784)

112. isopentadecanoyl-1-acylglycerol-3-phosphate O-acyltransferase, EC 2.3.1.51
   1-isopentadecanoyl-sn-glycerol 3-phosphate (13-methyl-tetradecanoyl, iso-C15) + fa3coa,Iso-C15:0 CoA Isopentadecanoyl-CoA -> CoA + H+ + 1,2-diisopentadecanoyl-sn-glycerol 3-phosphate (13-methyl-tetradecanoyl, iso-C15)  (cytosol)
   Genes: ERR2221156.contigs.RAST.CDS.4524

113. isopentadecanoyl-phosphatidate cytidylyltransferase, EC 2.7.7.41
   CTP + H+ + 1,2-diisopentadecanoyl-sn-glycerol 3-phosphate (13-methyl-tetradecanoyl, iso-C15) -> CDP-1,2-diisopentadecanoylglycerol (13-methyl-tetradecanoyl, iso-C15) + Diphosphate  (cytosol)
   Genes: ERR2221156.contigs.RAST.CDS.2370

114. isopentadecanoyl-CDPdiacylglycerolsn-glycerol-3-phosphate 3-phosphatidyltransferase, EC 2.7.8.5
   CDP-1,2-diisopentadecanoylglycerol (13-methyl-tetradecanoyl, iso-C15) + Glycerol 3-phosphate -> CMP + H+ + Phosphatidylglycerophosphate (13-methyltetradecanoyl, iso-C15)  (cytosol)
   Genes: ERR2221156.contigs.RAST.CDS.4151

115. isopentadecanoyl-Phosphatidylglycerophosphate phosphohydrolase, EC 3.1.3.27
   H2O + Phosphatidylglycerophosphate (13-methyltetradecanoyl, iso-C15) -> Phosphatidylglycerol (13-methyltetradecanoyl, iso-C15) + phosphate  (cytosol)
   Genes: ERR2221156.contigs.RAST.CDS.3572

116. isopentadecanoyl-CDPdiacylglycerol-serine O-phosphatidyltransferase, EC 2.7.8.8
   CDP-1,2-diisopentadecanoylglycerol (13-methyl-tetradecanoyl, iso-C15) + L-serine -> CMP + H+ + Phosphatidylserine (13-methyl-tetradecanoyl, iso-C15)  (cytosol)
   Genes: ERR2221156.contigs.RAST.CDS.2881

117. isopentadecanoyl-phosphatidylserine decarboxylase, EC 4.1.1.65
   H+ + Phosphatidylserine (13-methyl-tetradecanoyl, iso-C15) -> CO2 + Phosphatidylethanolamine (13-methyl-tetradecanoyl, iso-C15)  (cytosol)
   Genes: ERR2221156.contigs.RAST.CDS.951

118. isohexadecanoyl-glycerol-3-phosphate O-acyltransferase, EC 2.3.1.15
   Glycerol 3-phosphate + H+ + fa6coa,Iso-C16:0 CoA Isohexadecanoyl-CoA -> 1-isohexadecanoyl-sn-glycerol 3-phosphate (14-methyl-pentadecanoyl, iso-C16) + CoA  (cytosol)
   Genes: ERR2221156.contigs.RAST.CDS.1437 or (ERR2221156.contigs.RAST.CDS.4561 and ERR2221156.contigs.RAST.CDS.784)

119. isohexadecanoyl-1-acylglycerol-3-phosphate O-acyltransferase, EC 2.3.1.51
   1-isohexadecanoyl-sn-glycerol 3-phosphate (14-methyl-pentadecanoyl, iso-C16) + fa6coa,Iso-C16:0 CoA Isohexadecanoyl-CoA -> CoA + H+ + 1,2-diisohexadecanoyl-sn-glycerol 3-phosphate (14-methyl-pentadecanoyl, iso-C16)  (cytosol)
   Genes: ERR2221156.contigs.RAST.CDS.4524

120. isohexadecanoyl-phosphatidate cytidylyltransferase, EC 2.7.7.41
   CTP + H+ + 1,2-diisohexadecanoyl-sn-glycerol 3-phosphate (14-methyl-pentadecanoyl, iso-C16) -> CDP-1,2-diisohexadecanoylglycerol (14-methyl-pentadecanoyl, iso-C16) + Diphosphate  (cytosol)
   Genes: ERR2221156.contigs.RAST.CDS.2370

121. isohexadecanoyl-CDPdiacylglycerolsn-glycerol-3-phosphate 3-phosphatidyltransferase, EC 2.7.8.5
   CDP-1,2-diisohexadecanoylglycerol (14-methyl-pentadecanoyl, iso-C16) + Glycerol 3-phosphate -> CMP + H+ + Phosphatidylglycerophosphate (14-methylpentadecanoyl, iso-C16)  (cytosol)
   Genes: ERR2221156.contigs.RAST.CDS.4151

122. isohexadecanoyl-Phosphatidylglycerophosphate phosphohydrolase, EC 3.1.3.27
   H2O + Phosphatidylglycerophosphate (14-methylpentadecanoyl, iso-C16) -> Phosphatidylglycerol (14-methylpentadecanoyl, iso-C16) + phosphate  (cytosol)
   Genes: ERR2221156.contigs.RAST.CDS.3572

123. isohexadecanoyl-CDPdiacylglycerol-serine O-phosphatidyltransferase, EC 2.7.8.8
   CDP-1,2-diisohexadecanoylglycerol (14-methyl-pentadecanoyl, iso-C16) + L-serine -> CMP + H+ + Phosphatidylserine (14-methyl-pentadecanoyl, iso-C16)  (cytosol)
   Genes: ERR2221156.contigs.RAST.CDS.2881

124. isohexadecanoyl-phosphatidylserine decarboxylase, EC 4.1.1.65
   H+ + Phosphatidylserine (14-methyl-pentadecanoyl, iso-C16) -> CO2 + Phosphatidylethanolamine (14-methyl-pentadecanoyl, iso-C16)  (cytosol)
   Genes: ERR2221156.contigs.RAST.CDS.951

125. isoheptadecanoyl-glycerol-3-phosphate O-acyltransferase, EC 2.3.1.15
   Glycerol 3-phosphate + fa11coa, Iso-C17:0 CoA Isoheptadecanoyl-CoA -> 1-isoheptadecanoyl-sn-glycerol 3-phosphate (15-methyl-hexadecanoyl, iso-C17) + CoA  (cytosol)
   Genes: ERR2221156.contigs.RAST.CDS.1437 or (ERR2221156.contigs.RAST.CDS.784 and ERR2221156.contigs.RAST.CDS.4561)

126. isoheptadecanoyl-1-acylglycerol-3-phosphate O-acyltransferase, EC 2.3.1.51
   1-isoheptadecanoyl-sn-glycerol 3-phosphate (15-methyl-hexadecanoyl, iso-C17) + fa11coa, Iso-C17:0 CoA Isoheptadecanoyl-CoA -> CoA + 1,2-diisoheptadecanoyl-sn-glycerol 3-phosphate (15-methyl-hexadecanoyl, iso-C17)  (cytosol)
   Genes: ERR2221156.contigs.RAST.CDS.4524

127. isoheptadecanoyl-phosphatidate cytidylyltransferase, EC 2.7.7.41
   CTP + H+ + 1,2-diisoheptadecanoyl-sn-glycerol 3-phosphate (15-methyl-hexadecanoyl, iso-C17) -> CDP-1,2-diisoheptadecanoylglycerol (15-methyl-hexadecanoyl, iso-C17) + Diphosphate  (cytosol)
   Genes: ERR2221156.contigs.RAST.CDS.2370

128. isoheptadecanoyl-CDPdiacylglycerolsn-glycerol-3-phosphate 3-phosphatidyltransferase, EC 2.7.8.5
   CDP-1,2-diisoheptadecanoylglycerol (15-methyl-hexadecanoyl, iso-C17) + Glycerol 3-phosphate -> CMP + H+ + Phosphatidylglycerophosphate (15-methyl-hexadecanoyl, iso-C17)  (cytosol)
   Genes: ERR2221156.contigs.RAST.CDS.4151

129. isoheptadecanoyl-Phosphatidylglycerophosphate phosphohydrolase, EC 3.1.3.27
   H2O + Phosphatidylglycerophosphate (15-methyl-hexadecanoyl, iso-C17) -> Phosphatidylglycerol (15-methyl-hexadecanoyl, iso-C17) + phosphate  (cytosol)
   Genes: ERR2221156.contigs.RAST.CDS.3572

130. isoheptadecanoyl-CDPdiacylglycerol-serine O-phosphatidyltransferase, EC 2.7.8.8
   CDP-1,2-diisoheptadecanoylglycerol (15-methyl-hexadecanoyl, iso-C17) + L-serine -> CMP + H+ + Phosphatidylserine (15-methyl-hexadecanoyl, iso-C17)  (cytosol)
   Genes: ERR2221156.contigs.RAST.CDS.2881

131. isoheptadecanoyl-phosphatidylserine decarboxylase, EC 4.1.1.65
   H+ + Phosphatidylserine (15-methyl-hexadecanoyl, iso-C17) -> CO2 + Phosphatidylethanolamine (15-methyl-hexadecanoyl, iso-C17)  (cytosol)
   Genes: ERR2221156.contigs.RAST.CDS.951

132. glycerol-3-phosphate dehydrogenase (NADP), EC 1.1.1.94
   Glycerol 3-phosphate + NADP+ -> Dihydroxyacetone phosphate + H+ + NADPH  (cytosol)
   Genes: ERR2221156.contigs.RAST.CDS.1547

133. glycerol-3-phosphate dehydrogenase (ubiquinone-8), EC 1.1.99.5
   Glycerol 3-phosphate + Ubiquinone-8 -> Dihydroxyacetone phosphate + Ubiquinol-8  (cytosol)
   Genes: ERR2221156.contigs.RAST.CDS.1816 or (ERR2221156.contigs.RAST.CDS.2537 and ERR2221156.contigs.RAST.CDS.2536)

134. glycerol-3-phosphate dehydrogenase (menaquinone-8), EC 1.1.99.5
   Glycerol 3-phosphate + Menaquinone 8 -> Dihydroxyacetone phosphate + Menaquinol 8  (cytosol)
   Genes: ERR2221156.contigs.RAST.CDS.1816 or (ERR2221156.contigs.RAST.CDS.2536 and ERR2221156.contigs.RAST.CDS.2537)

135. glycerol-3-phosphate dehydrogenase (demethylmenaquinone-8), EC 1.1.99.5
   2-Demethylmenaquinone 8 + Glycerol 3-phosphate -> 2-Demethylmenaquinol 8 + Dihydroxyacetone phosphate  (cytosol)
   Genes: ERR2221156.contigs.RAST.CDS.1816 or (ERR2221156.contigs.RAST.CDS.2537 and ERR2221156.contigs.RAST.CDS.2536)

136. glycerol 3 phosphate dehydrogenase FAD irreversible
   FAD + Glycerol 3-phosphate -> Dihydroxyacetone phosphate + FADH2  (cytosol)
   Genes: ERR2221156.contigs.RAST.CDS.2537 or ERR2221156.contigs.RAST.CDS.1816 or ERR2221156.contigs.RAST.CDS.2536

137. Phosphatidylserine syntase (n-C14:0), EC 2.7.8.8
   CDP-1,2-ditetradecanoylglycerol + L-serine -> CMP + H+ + phosphatidylserine (ditetradecanoyl, n-C14:0)  (cytosol)
   Genes: ERR2221156.contigs.RAST.CDS.2881

138. Phosphatidylserine decarboxylase (n-C14:0), EC 4.1.1.65
   H+ + phosphatidylserine (ditetradecanoyl, n-C14:0) -> CO2 + phosphatidylethanolamine (ditetradecanoyl, n-C14:0)  (cytosol)
   Genes: ERR2221156.contigs.RAST.CDS.951

139. diacylglycerol kinase (n-C12:0), EC 2.7.1.107
   1,2-Diacyl-sn-glycerol (didodecanoyl, n-C12:0) + ATP -> ADP + H+ + 1,2-didodecanoyl-sn-glycerol 3-phosphate  (cytosol)
   Genes: ERR2221156.contigs.RAST.CDS.1438

140. diacylglycerol kinase (n-C14:0), EC 2.7.1.107
   1,2-Diacyl-sn-glycerol (ditetradecanoyl, n-C14:0) + ATP -> ADP + H+ + 1,2-ditetradecanoyl-sn-glycerol 3-phosphate  (cytosol)
   Genes: ERR2221156.contigs.RAST.CDS.1438

141. diacylglycerol kinase (n-C14:1), EC 2.7.1.107
   1,2-Diacyl-sn-glycerol (ditetradec-7-enoyl, n-C14:1) + ATP -> ADP + H+ + 1,2-ditetradec-7-enoyl-sn-glycerol 3-phosphate  (cytosol)
   Genes: ERR2221156.contigs.RAST.CDS.1438

142. diacylglycerol kinase (n-C16:0), EC 2.7.1.107
   1,2-Diacyl-sn-glycerol (dihexadecanoyl, n-C16:0) + ATP -> ADP + H+ + 1,2-dihexadecanoyl-sn-glycerol 3-phosphate  (cytosol)
   Genes: ERR2221156.contigs.RAST.CDS.1438

143. diacylglycerol kinase (n-C16:1), EC 2.7.1.107
   1,2-Diacyl-sn-glycerol (dihexadec-9-enoyl, n-C16:1) + ATP -> ADP + H+ + 1,2-dihexadec-9-enoyl-sn-glycerol 3-phosphate  (cytosol)
   Genes: ERR2221156.contigs.RAST.CDS.1438

144. diacylglycerol kinase (n-C18:0), EC 2.7.1.107
   1,2-Diacyl-sn-glycerol (dioctadecanoyl, n-C18:0) + ATP -> ADP + H+ + 1,2-dioctadecanoyl-sn-glycerol 3-phosphate  (cytosol)
   Genes: ERR2221156.contigs.RAST.CDS.1438

145. diacylglycerol kinase (n-C18:1), EC 2.7.1.107
   1,2-Diacyl-sn-glycerol (dioctadec-11-enoyl, n-C18:1) + ATP -> ADP + H+ + 1,2-dioctadec-11-enoyl-sn-glycerol 3-phosphate  (cytosol)
   Genes: ERR2221156.contigs.RAST.CDS.1438

146. Glycerophosphodiester Phosphodiesterase (Glycerophosphocholine), EC 3.1.4.2, 3.1.4.46
   sn-Glycero-3-phosphocholine + H2O -> Choline + Glycerol 3-phosphate + H+  (cytosol)
   Genes: (ERR2221156.contigs.RAST.CDS.1799 or ERR2221156.contigs.RAST.CDS.3151) or ERR2221156.contigs.RAST.CDS.2533

147. anteisoheptadecanoyl-Diacylglycerol kinase, EC 2.7.1.107
   1,2-Dianteisoheptadecanoyl-sn-glycerol + ATP -> ADP + H+ + 1,2-dianteisoheptadecanoyl-sn-glycerol 3-phosphate (14-methyl-hexadecanoyl, anteiso-C17)  (cytosol)
   Genes: ERR2221156.contigs.RAST.CDS.1438

148. anteisopentadecanoyl-Diacylglycerol kinase, EC 2.7.1.107
   1,2-Dianteisopentadecanoyl-sn-glycerol + ATP -> ADP + H+ + 1,2-dianteisopentadecanoyl-sn-glycerol 3-phosphate (12-methyl-tetradecanoyl, anteiso-C15)  (cytosol)
   Genes: ERR2221156.contigs.RAST.CDS.1438

149. isoheptadecanoyl-Diacylglycerol kinase, EC 2.7.1.107
   1,2-Diisoheptadecanoyl-sn-glycerol + ATP -> ADP + H+ + 1,2-diisoheptadecanoyl-sn-glycerol 3-phosphate (15-methyl-hexadecanoyl, iso-C17)  (cytosol)
   Genes: ERR2221156.contigs.RAST.CDS.1438

150. isohexadecanoyl-Diacylglycerol kinase, EC 2.7.1.107
   1,2-Diisohexadecanoyl-sn-glycerol + ATP -> ADP + H+ + 1,2-diisohexadecanoyl-sn-glycerol 3-phosphate (14-methyl-pentadecanoyl, iso-C16)  (cytosol)
   Genes: ERR2221156.contigs.RAST.CDS.1438

151. isopentadecanoyl-Diacylglycerol kinase, EC 2.7.1.107
   1,2-Diisopentadecanoyl-sn-glycerol + ATP -> ADP + H+ + 1,2-diisopentadecanoyl-sn-glycerol 3-phosphate (13-methyl-tetradecanoyl, iso-C15)  (cytosol)
   Genes: ERR2221156.contigs.RAST.CDS.1438

152. isotetradecanoyl-Diacylglycerol kinase, EC 2.7.1.107
   1,2-Diisotetradecanoyl-sn-glycerol + ATP -> ADP + H+ + 1,2-diisotetradecanoyl-sn-glycerol 3-phosphate (12-methyl-tridecanoyl, iso-C14)  (cytosol)
   Genes: ERR2221156.contigs.RAST.CDS.1438

153. Lysophospholipase L1 (2-acylglycerophosphoethanolamine, n-C12:0), EC 3.1.1.5
   1-Acyl-sn-glycero-3-phosphoethanolamine (n-C12:0) + H2O -> laurate + sn-Glycero-3-phosphoethanolamine + H+  (cytosol)
   Genes: ERR2221156.contigs.RAST.CDS.1586

154. Glycerophosphodiester phosphodiesterase (Glycerophosphoethanolamine), EC 3.1.4.46
   sn-Glycero-3-phosphoethanolamine + H2O -> Ethanolamine + Glycerol 3-phosphate + H+  (cytosol)
   Genes: (ERR2221156.contigs.RAST.CDS.1799 or ERR2221156.contigs.RAST.CDS.3151) or ERR2221156.contigs.RAST.CDS.2533

155. Lysophospholipase L1 (2-acylglycerophosphoethanolamine, n-C14:0), EC 3.1.1.5
   1-Acyl-sn-glycero-3-phosphoethanolamine (n-C14:0) + H2O -> sn-Glycero-3-phosphoethanolamine + H+ + tetradecanoate (n-C14:0)  (cytosol)
   Genes: ERR2221156.contigs.RAST.CDS.1586

156. Lysophospholipase L1 (2-acylglycerophosphoethanolamine, n-C14:1), EC 3.1.1.5
   1-Acyl-sn-glycero-3-phosphoethanolamine (n-C14:1) + H2O -> sn-Glycero-3-phosphoethanolamine + H+ + tetradecenoate (n-C14:1)  (cytosol)
   Genes: ERR2221156.contigs.RAST.CDS.1586

157. Lysophospholipase L1 (2-acylglycerophosphoethanolamine, n-C16:0), EC 3.1.1.5
   1-Acyl-sn-glycero-3-phosphoethanolamine (n-C16:0) + H2O -> sn-Glycero-3-phosphoethanolamine + H+ + Hexadecanoate (n-C16:0)  (cytosol)
   Genes: ERR2221156.contigs.RAST.CDS.1586

158. Lysophospholipase L1 (2-acylglycerophosphoethanolamine, n-C16:1), EC 3.1.1.5
   1-Acyl-sn-glycero-3-phosphoethanolamine (n-C16:1) + H2O -> sn-Glycero-3-phosphoethanolamine + H+ + Hexadecenoate (n-C16:1)  (cytosol)
   Genes: ERR2221156.contigs.RAST.CDS.1586

159. Lysophospholipase L1 (2-acylglycerophosphoethanolamine, n-C18:0), EC 3.1.1.5
   1-Acyl-sn-glycero-3-phosphoethanolamine (n-C18:0) + H2O -> sn-Glycero-3-phosphoethanolamine + H+ + octadecanoate (n-C18:0)  (cytosol)
   Genes: ERR2221156.contigs.RAST.CDS.1586

160. Lysophospholipase L1 (2-acylglycerophosphoethanolamine, n-C18:1), EC 3.1.1.5
   1-Acyl-sn-glycero-3-phosphoethanolamine (n-C18:1) + H2O -> sn-Glycero-3-phosphoethanolamine + H+ + octadecenoate (n-C18:1)  (cytosol)
   Genes: ERR2221156.contigs.RAST.CDS.1586

161. Lysophospholipase L1 (2-acylglycerophosphoglycerol, n-C12:0), EC 3.1.1.5
   1-Acyl-sn-glycero-3-phosphoglycerol (n-C12:0) + H2O -> laurate + Glycerophosphoglycerol + H+  (cytosol)
   Genes: ERR2221156.contigs.RAST.CDS.1586

162. Glycerophosphodiester phosphodiesterase (Glycerophosphoglycerol), EC 3.1.4.46
   Glycerophosphoglycerol + H2O -> Glycerol 3-phosphate + Glycerol + H+  (cytosol)
   Genes: (ERR2221156.contigs.RAST.CDS.3151 or ERR2221156.contigs.RAST.CDS.1799) or ERR2221156.contigs.RAST.CDS.2533

163. Lysophospholipase L1 (2-acylglycerophosphoglycerol, n-C14:0), EC 3.1.1.5
   1-Acyl-sn-glycero-3-phosphoglycerol (n-C14:0) + H2O -> Glycerophosphoglycerol + H+ + tetradecanoate (n-C14:0)  (cytosol)
   Genes: ERR2221156.contigs.RAST.CDS.1586

164. Lysophospholipase L1 (2-acylglycerophosphoglycerol, n-C14:1), EC 3.1.1.5
   1-Acyl-sn-glycero-3-phosphoglycerol (n-C14:1) + H2O -> Glycerophosphoglycerol + H+ + tetradecenoate (n-C14:1)  (cytosol)
   Genes: ERR2221156.contigs.RAST.CDS.1586

165. Lysophospholipase L1 (2-acylglycerophosphoglycerol, n-C16:0), EC 3.1.1.5
   1-Acyl-sn-glycero-3-phosphoglycerol (n-C16:0) + H2O -> Glycerophosphoglycerol + H+ + Hexadecanoate (n-C16:0)  (cytosol)
   Genes: ERR2221156.contigs.RAST.CDS.1586

166. Lysophospholipase L1 (2-acylglycerophosphoglycerol, n-C16:1), EC 3.1.1.5
   1-Acyl-sn-glycero-3-phosphoglycerol (n-C16:1) + H2O -> Glycerophosphoglycerol + H+ + Hexadecenoate (n-C16:1)  (cytosol)
   Genes: ERR2221156.contigs.RAST.CDS.1586

167. Lysophospholipase L1 (2-acylglycerophosphoglycerol, n-C18:0), EC 3.1.1.5
   1-Acyl-sn-glycero-3-phosphoglycerol (n-C18:0) + H2O -> Glycerophosphoglycerol + H+ + octadecanoate (n-C18:0)  (cytosol)
   Genes: ERR2221156.contigs.RAST.CDS.1586

168. Lysophospholipase L1 (2-acylglycerophosphoglycerol, n-C18:1), EC 3.1.1.5
   1-Acyl-sn-glycero-3-phosphoglycerol (n-C18:1) + H2O -> Glycerophosphoglycerol + H+ + octadecenoate (n-C18:1)  (cytosol)
   Genes: ERR2221156.contigs.RAST.CDS.1586

169. Lysophospholipase L2 (2-acylglycerophosphotidate, n-C12:0), EC 3.1.1.5
   2-dodecanoyl-sn-glycerol 3-phosphate + H2O -> laurate + Glycerol 3-phosphate + 2 H+  (cytosol)
   Genes: ERR2221156.contigs.RAST.CDS.1586

170. Lysophospholipase L2 (2-acylglycerophosphotidate, n-C14:0), EC 3.1.1.5
   2-tetradecanoyl-sn-glycerol 3-phosphate + H2O -> Glycerol 3-phosphate + 2 H+ + tetradecanoate (n-C14:0)  (cytosol)
   Genes: ERR2221156.contigs.RAST.CDS.1586

171. Lysophospholipase L2 (2-acylglycerophosphotidate, n-C14:1), EC 3.1.1.5
   2-tetradec-7-enoyl-sn-glycerol 3-phosphate + H2O -> Glycerol 3-phosphate + 2 H+ + tetradecenoate (n-C14:1)  (cytosol)
   Genes: ERR2221156.contigs.RAST.CDS.1586

172. Lysophospholipase L2 (2-acylglycerophosphotidate, n-C16:0), EC 3.1.1.5
   2-hexadecanoyl-sn-glycerol 3-phosphate + H2O -> Glycerol 3-phosphate + 2 H+ + Hexadecanoate (n-C16:0)  (cytosol)
   Genes: ERR2221156.contigs.RAST.CDS.1586

173. Lysophospholipase L2 (2-acylglycerophosphotidate, n-C16:1), EC 3.1.1.5
   2-hexadec-9-enoyl-sn-glycerol 3-phosphate + H2O -> Glycerol 3-phosphate + 2 H+ + Hexadecenoate (n-C16:1)  (cytosol)
   Genes: ERR2221156.contigs.RAST.CDS.1586

174. Lysophospholipase L2 (2-acylglycerophosphotidate, n-C18:0), EC 3.1.1.5
   2-octadecanoyl-sn-glycerol 3-phosphate + H2O -> Glycerol 3-phosphate + 2 H+ + octadecanoate (n-C18:0)  (cytosol)
   Genes: ERR2221156.contigs.RAST.CDS.1586

175. Lysophospholipase L2 (2-acylglycerophosphotidate, n-C18:1), EC 3.1.1.5
   2-octadec-11-enoyl-sn-glycerol 3-phosphate + H2O -> Glycerol 3-phosphate + 2 H+ + octadecenoate (n-C18:1)  (cytosol)
   Genes: ERR2221156.contigs.RAST.CDS.1586

176. Lysophospholipase L2 (2-acylglycerophosphoethanolamine, n-C12:0), EC 3.1.1.5
   2-Acyl-sn-glycero-3-phosphoethanolamine (n-C12:0) + H2O -> laurate + sn-Glycero-3-phosphoethanolamine + H+  (cytosol)
   Genes: ERR2221156.contigs.RAST.CDS.1586

177. Lysophospholipase L2 (2-acylglycerophosphoethanolamine, n-C14:0), EC 3.1.1.5
   2-Acyl-sn-glycero-3-phosphoethanolamine (n-C14:0) + H2O -> sn-Glycero-3-phosphoethanolamine + H+ + tetradecanoate (n-C14:0)  (cytosol)
   Genes: ERR2221156.contigs.RAST.CDS.1586

178. Lysophospholipase L2 (2-acylglycerophosphoethanolamine, n-C14:1), EC 3.1.1.5
   2-Acyl-sn-glycero-3-phosphoethanolamine (n-C14:1) + H2O -> sn-Glycero-3-phosphoethanolamine + H+ + tetradecenoate (n-C14:1)  (cytosol)
   Genes: ERR2221156.contigs.RAST.CDS.1586

179. Lysophospholipase L2 (2-acylglycerophosphoethanolamine, n-C16:0), EC 3.1.1.5
   2-Acyl-sn-glycero-3-phosphoethanolamine (n-C16:0) + H2O -> sn-Glycero-3-phosphoethanolamine + H+ + Hexadecanoate (n-C16:0)  (cytosol)
   Genes: ERR2221156.contigs.RAST.CDS.1586

180. Lysophospholipase L2 (2-acylglycerophosphoethanolamine, n-C16:1), EC 3.1.1.5
   2-Acyl-sn-glycero-3-phosphoethanolamine (n-C16:1) + H2O -> sn-Glycero-3-phosphoethanolamine + H+ + Hexadecenoate (n-C16:1)  (cytosol)
   Genes: ERR2221156.contigs.RAST.CDS.1586

181. Lysophospholipase L2 (2-acylglycerophosphoethanolamine, n-C18:0), EC 3.1.1.5
   2-Acyl-sn-glycero-3-phosphoethanolamine (n-C18:0) + H2O -> sn-Glycero-3-phosphoethanolamine + H+ + octadecanoate (n-C18:0)  (cytosol)
   Genes: ERR2221156.contigs.RAST.CDS.1586

182. Lysophospholipase L2 (2-acylglycerophosphoethanolamine, n-C18:1), EC 3.1.1.5
   2-Acyl-sn-glycero-3-phosphoethanolamine (n-C18:1) + H2O -> sn-Glycero-3-phosphoethanolamine + H+ + octadecenoate (n-C18:1)  (cytosol)
   Genes: ERR2221156.contigs.RAST.CDS.1586

183. Lysophospholipase L2 (2-acylglycerophosphoglycerol, n-C12:0), EC 3.1.1.5
   2-Acyl-sn-glycero-3-phosphoglycerol (n-C12:0) + H2O -> laurate + Glycerophosphoglycerol + H+  (cytosol)
   Genes: ERR2221156.contigs.RAST.CDS.1586

184. Lysophospholipase L2 (2-acylglycerophosphoglycerol, n-C14:0), EC 3.1.1.5
   2-Acyl-sn-glycero-3-phosphoglycerol (n-C14:0) + H2O -> Glycerophosphoglycerol + H+ + tetradecanoate (n-C14:0)  (cytosol)
   Genes: ERR2221156.contigs.RAST.CDS.1586

185. Lysophospholipase L2 (2-acylglycerophosphoglycerol, n-C14:1), EC 3.1.1.5
   2-Acyl-sn-glycero-3-phosphoglycerol (n-C14:1) + H2O -> Glycerophosphoglycerol + H+ + tetradecenoate (n-C14:1)  (cytosol)
   Genes: ERR2221156.contigs.RAST.CDS.1586

186. Lysophospholipase L2 (2-acylglycerophosphoglycerol, n-C16:0), EC 3.1.1.5
   2-Acyl-sn-glycero-3-phosphoglycerol (n-C16:0) + H2O -> Glycerophosphoglycerol + H+ + Hexadecanoate (n-C16:0)  (cytosol)
   Genes: ERR2221156.contigs.RAST.CDS.1586

187. Lysophospholipase L2 (2-acylglycerophosphoglycerol, n-C16:1), EC 3.1.1.5
   2-Acyl-sn-glycero-3-phosphoglycerol (n-C16:1) + H2O -> Glycerophosphoglycerol + H+ + Hexadecenoate (n-C16:1)  (cytosol)
   Genes: ERR2221156.contigs.RAST.CDS.1586

188. Lysophospholipase L2 (2-acylglycerophosphoglycerol, n-C18:0), EC 3.1.1.5
   2-Acyl-sn-glycero-3-phosphoglycerol (n-C18:0) + H2O -> Glycerophosphoglycerol + H+ + octadecanoate (n-C18:0)  (cytosol)
   Genes: ERR2221156.contigs.RAST.CDS.1586

189. Lysophospholipase L2 (2-acylglycerophosphoglycerol, n-C18:1), EC 3.1.1.5
   2-Acyl-sn-glycero-3-phosphoglycerol (n-C18:1) + H2O -> Glycerophosphoglycerol + H+ + octadecenoate (n-C18:1)  (cytosol)
   Genes: ERR2221156.contigs.RAST.CDS.1586

Subsystem: Glycerophospholipid metabolism